# Lysine degradation - Triplophysa rosa
KEGG pathway tros00310
Organism: Triplophysa rosa (Eukaryotes > Animals > Fishes > Cypriniformes)
Genes are placed on KEGG's reference pathway by orthology. The organism may not use every step.
Class: Metabolism > Amino acid metabolism

## Lysine degradation, lysine => saccharopine => acetoacetyl-CoA (module M00032, complete in this genome)
(1) L-Lysine => N6-(L-1,3-Dicarboxypropyl)-L-lysine. N6-(L-1,3-Dicarboxypropyl)-L-lysine + NADP+ + H2O <=> L-Lysine + 2-Oxoglutarate + NADPH + H+ (R00716, EC 1.5.1.8). Catalysed by alpha-aminoadipic semialdehyde synthase: aass (130551474).
(2) N6-(L-1,3-Dicarboxypropyl)-L-lysine <=> L-2-Aminoadipate 6-semialdehyde. N6-(L-1,3-Dicarboxypropyl)-L-lysine + NAD+ + H2O <=> L-Glutamate + L-2-Aminoadipate 6-semialdehyde + NADH + H+ (R02313, EC 1.5.1.9). Catalysed by alpha-aminoadipic semialdehyde synthase: aass.
(3) L-2-Aminoadipate 6-semialdehyde => L-2-Aminoadipate. L-2-Aminoadipate 6-semialdehyde + NAD+ + H2O <=> L-2-Aminoadipate + NADH + H+ (R03102, EC 1.2.1.31). Catalysed by aldehyde dehydrogenase family 7 member A1: aldh7a1 (130545763). Alternatively: L-2-Aminoadipate 6-semialdehyde + NADP+ + H2O <=> L-2-Aminoadipate + NADPH + H+ (R03103, EC 1.2.1.31). Catalysed by aldehyde dehydrogenase family 7 member A1: aldh7a1.
(4) L-2-Aminoadipate <=> 2-Oxoadipate. L-2-Aminoadipate + 2-Oxoglutarate <=> 2-Oxoadipate + L-Glutamate (R01939, EC 2.6.1.39). Catalysed by kynurenine/2-aminoadipate aminotransferase: aadat (130559927).
(5) 2-Oxoadipate + Enzyme N6-(lipoyl)lysine => [Dihydrolipoyllysine-residue succinyltransferase] S-glutaryldihydrolipoyllysine. 2-Oxoadipate + Enzyme N6-(lipoyl)lysine <=> [Dihydrolipoyllysine-residue succinyltransferase] S-glutaryldihydrolipoyllysine + CO2 (R01940, EC 1.2.4.-). Catalysed by 2-oxoadipate dehydrogenase E1 component: dhtkd1 (130551686). Alternatively: 2-Oxoadipate + Thiamin diphosphate <=> 4-Carboxy-1-hydroxybutyryl-ThPP + CO2 (R13166, EC 1.2.4.-). Catalysed by 2-oxoadipate dehydrogenase E1 component: dhtkd1. Then: 4-Carboxy-1-hydroxybutyryl-ThPP + Enzyme N6-(lipoyl)lysine <=> [Dihydrolipoyllysine-residue succinyltransferase] S-glutaryldihydrolipoyllysine + Thiamin diphosphate (R13167, EC 1.2.4.-). Catalysed by 2-oxoadipate dehydrogenase E1 component: dhtkd1.
(6) [Dihydrolipoyllysine-residue succinyltransferase] S-glutaryldihydrolipoyllysine => Glutaryl-CoA. Glutaryl-CoA + Enzyme N6-(dihydrolipoyl)lysine <=> CoA + [Dihydrolipoyllysine-residue succinyltransferase] S-glutaryldihydrolipoyllysine (R02571, EC 2.3.1.61). Catalysed by 2-oxoglutarate dehydrogenase E2 component (dihydrolipoamide succinyltransferase): dlst (130560081).
  Alternative to steps 5-6: 2-Oxoadipate => Glutaryl-CoA. 2-Oxoadipate + CoA + NAD+ <=> Glutaryl-CoA + CO2 + NADH + H+ (R01933, EC 1.2.1.-). Catalysed by dihydrolipoyl dehydrogenase: dldh (130551749); 2-oxoglutarate dehydrogenase E2 component (dihydrolipoamide succinyltransferase): dlst; 2-oxoadipate dehydrogenase E1 component: dhtkd1.
(7) New starting compound: Enzyme N6-(dihydrolipoyl)lysine => Enzyme N6-(lipoyl)lysine. Enzyme N6-(dihydrolipoyl)lysine + NAD+ <=> Enzyme N6-(lipoyl)lysine + NADH + H+ (R07618, EC 1.8.1.4). Catalysed by dihydrolipoyl dehydrogenase: dldh.
(8) From the product of step 6: Glutaryl-CoA => Crotonoyl-CoA. Glutaryl-CoA + Electron-transferring flavoprotein <=> Crotonoyl-CoA + Reduced electron-transferring flavoprotein + CO2 (R02488, EC 1.3.8.6). Catalysed by glutaryl-CoA dehydrogenase: gcdha (130557238).
(9) Crotonoyl-CoA => (S)-3-Hydroxybutanoyl-CoA. (S)-3-Hydroxybutanoyl-CoA <=> Crotonoyl-CoA + H2O (R03026, EC 4.2.1.17). Catalysed by enoyl-CoA hydratase: echs1 (130559179); enoyl-CoA hydratase / 3-hydroxyacyl-CoA dehydrogenase / 3,2-trans-enoyl-CoA isomerase: ehhadh (130556176); enoyl-CoA hydratase / long-chain 3-hydroxyacyl-CoA dehydrogenase: hadhab (130560178), hadhaa (130566310).
(10) (S)-3-Hydroxybutanoyl-CoA <=> Acetoacetyl-CoA. (S)-3-Hydroxybutanoyl-CoA + NAD+ <=> Acetoacetyl-CoA + NADH + H+ (R01975, EC 1.1.1.35). Catalysed by 3-hydroxyacyl-CoA dehydrogenase: hadh (130552709); enoyl-CoA hydratase / 3-hydroxyacyl-CoA dehydrogenase / 3,2-trans-enoyl-CoA isomerase: ehhadh.

## Further reactions
  Acetoacetyl-CoA => Acetyl-CoA. 2 Acetyl-CoA <=> CoA + Acetoacetyl-CoA (R00238, EC 2.3.1.9). Catalysed by acetyl-CoA C-acetyltransferase: acat1 (130546531), acat2 (130566407).
  L-Pipecolate => (S)-2,3,4,5-Tetrahydropyridine-2-carboxylate. L-Pipecolate + Oxygen <=> (S)-2,3,4,5-Tetrahydropyridine-2-carboxylate + Hydrogen peroxide (R02204, EC 1.5.3.7). Catalysed by sarcosine oxidase / L-pipecolate oxidase: pipox (130565132).
  Protein lysine => Procollagen 5-hydroxy-L-lysine. Protein lysine + 2-Oxoglutarate + Oxygen <=> Procollagen 5-hydroxy-L-lysine + Succinate + CO2 (R03376, EC 1.14.11.4). Catalysed by procollagen-lysine,2-oxoglutarate 5-dioxygenase 1: plod1a (130567716); procollagen-lysine,2-oxoglutarate 5-dioxygenase 2: plod2 (130547296); lysyl hydroxylase/galactosyltransferase/glucosyltransferase: plod3 (130544911).
  Procollagen 5-hydroxy-L-lysine => 5-(D-Galactosyloxy)-L-lysine-procollagen. UDP-alpha-D-galactose + Procollagen 5-hydroxy-L-lysine <=> UDP + 5-(D-Galactosyloxy)-L-lysine-procollagen (R03380, EC 2.4.1.50). Catalysed by collagen beta-1,O-galactosyltransferase: cercam (130546540), colgalt1b (130552896), colgalt1a (130562163), colgalt2b (130568654); lysyl hydroxylase/galactosyltransferase/glucosyltransferase: plod3.
  L-Hydroxylysine => 5-Phosphooxy-L-lysine. GTP + L-Hydroxylysine <=> GDP + 5-Phosphooxy-L-lysine (R03378, EC 2.7.1.81). Catalysed by hydroxylysine kinase: hykk.2 (130549095).
  5-Phosphooxy-L-lysine => L-2-Aminoadipate 6-semialdehyde. 5-Phosphooxy-L-lysine + H2O <=> L-2-Aminoadipate 6-semialdehyde + Ammonia + Orthophosphate (R10270, EC 4.2.3.134). Catalysed by 5-phosphonooxy-L-lysine phospho-lyase: phykpl (130564374).
  Protein lysine => Protein N6-methyl-L-lysine. Protein lysine + S-Adenosyl-L-methionine <=> Protein N6-methyl-L-lysine + S-Adenosyl-L-homocysteine (R03875, EC 2.1.1.354, 2.1.1.355, 2.1.1.356, 2.1.1.357, 2.1.1.359, 2.1.1.360, 2.1.1.361, 2.1.1.364, 2.1.1.367, 2.1.1.370, 2.1.1.371, 2.1.1.60). Catalysed by [histone H3]-lysine9 N-methyltransferase (ecotropic virus integration site 1 protein): mecom (130565101); [histone H3]-lysine4 N-trimethyltransferase ASH1L: ash1l (130566565); [histone H3]-lysine4 N-trimethyltransferase MLL1: kmt2a (130564365); [histone H3]-lysine4 N-trimethyltransferase MLL2: kmt2d (130545175); [histone H3]-lysine4 N-trimethyltransferase MLL3: kmt2ca (130551101), kmt2cb (130553892); [histone H3]-lysine4 N-trimethyltransferase MLL5: kmt2e (130547852); [histone H3]-lysine9 N-trimethyltransferase SUV39H: suv39h1b (130568294), suv39h1a (130568410); [histone H3]-lysine9 N-trimethyltransferase EHMT: ehmt2 (130556561), ehmt1b (130569755), 130571028; [histone H3]-lysine4 N-trimethyltransferase SETD1: setd1ba (130545699), setd1a (130561353), setd1bb (130568326); [histone H3]-lysine36 N-trimethyltransferase: setd2 (130557516); [histone H3]-lysine36 N-dimethyltransferase NSD2: nsd2 (130558950); [histone H3]-lysine4 N-dimethyltransferase / [histone H3]-lysine27 N-dimethyltransferase: nsd3 (130545973); [histone H3]-lysine4/36 N-trimethyltransferase SMYD: smyd3 (130559935), smyd2a (130560684), smyd2b (130565454), smyd1a (130566009), smyd1b (130568666); [histone H3]-lysine79 N-trimethyltransferase: dot1l (130548372); [histone H4]-lysine20 N-methyltransferase SETD8: kmt5aa (130546290), kmt5ab (130566440); [histone H3]-lysine27 N-trimethyltransferase EZH2: ezh2 (130547163); [histone H3]-lysine4 N-methyltransferase: setd7 (130564145); [histone H3]-lysine9 N-trimethyltransferase PRDM2: prdm2a (130567836), prdm2b (130571338); [histone H3]-lysine36 N-dimethyltransferase SETMAR: setmar (130571223); [histone H3]-lysine4 N-trimethyltransferase MLL4: kmt2bb (130564368), kmt2ba (130566892); [histone H3]-lysine36 N-dimethyltransferase NSD1: nsd1a (130563597), nsd1b (130570041); [histone H3]-lysine27 N-trimethyltransferase EZH1: ezh1 (130561746); [histone H3]-lysine9 N-trimethyltransferase SETDB2: setdb2 (130552402); calmodulin-lysine N-methyltransferase: camkmt (130559175); [histone H4]-lysine20 N-methyltransferase PRDM6: prdm6 (130567577); [histone H3]-lysine4 N-trimethyltransferase PRDM7/9: 130545909; [histone H3]-lysine9 N-methyltransferase: prdm16 (130567654).
  Protein N6-methyl-L-lysine => Protein N6,N6-dimethyl-L-lysine. S-Adenosyl-L-methionine + Protein N6-methyl-L-lysine <=> S-Adenosyl-L-homocysteine + Protein N6,N6-dimethyl-L-lysine (R04866, EC 2.1.1.354, 2.1.1.355, 2.1.1.356, 2.1.1.357, 2.1.1.359, 2.1.1.360, 2.1.1.362, 2.1.1.370, 2.1.1.371, 2.1.1.60). Catalysed by [histone H3]-lysine4 N-trimethyltransferase ASH1L: ash1l; [histone H3]-lysine4 N-trimethyltransferase MLL1: kmt2a; [histone H3]-lysine4 N-trimethyltransferase MLL2: kmt2d; [histone H3]-lysine4 N-trimethyltransferase MLL3: kmt2ca, kmt2cb; [histone H3]-lysine4 N-trimethyltransferase MLL5: kmt2e; [histone H3]-lysine9 N-trimethyltransferase SUV39H: suv39h1b, suv39h1a; [histone H3]-lysine9 N-trimethyltransferase EHMT: ehmt2, ehmt1b, 130571028; [histone H3]-lysine4 N-trimethyltransferase SETD1: setd1ba, setd1a, setd1bb; [histone H3]-lysine36 N-trimethyltransferase: setd2; [histone H3]-lysine36 N-dimethyltransferase NSD2: nsd2; [histone H3]-lysine4 N-dimethyltransferase / [histone H3]-lysine27 N-dimethyltransferase: nsd3; [histone H3]-lysine4/36 N-trimethyltransferase SMYD: smyd3, smyd2a, smyd2b, smyd1a, smyd1b; [histone H3]-lysine79 N-trimethyltransferase: dot1l; [histone H4]-N-methyl-L-lysine20 N-methyltransferase: kmt5b (130562669); [histone H3]-lysine27 N-trimethyltransferase EZH2: ezh2; [histone H3]-lysine9 N-trimethyltransferase PRDM2: prdm2a, prdm2b; [histone H3]-lysine36 N-dimethyltransferase SETMAR: setmar; [histone H3]-lysine4 N-trimethyltransferase MLL4: kmt2bb, kmt2ba; [histone H3]-lysine36 N-dimethyltransferase NSD1: nsd1a, nsd1b; [histone H3]-lysine27 N-trimethyltransferase EZH1: ezh1; [histone H3]-lysine9 N-trimethyltransferase SETDB2: setdb2; calmodulin-lysine N-methyltransferase: camkmt; [histone H3]-lysine4 N-trimethyltransferase PRDM7/9: 130545909.
  Protein N6,N6-dimethyl-L-lysine => Protein N6,N6,N6-trimethyl-L-lysine. S-Adenosyl-L-methionine + Protein N6,N6-dimethyl-L-lysine <=> S-Adenosyl-L-homocysteine + Protein N6,N6,N6-trimethyl-L-lysine (R04867, EC 2.1.1.354, 2.1.1.355, 2.1.1.356, 2.1.1.359, 2.1.1.360, 2.1.1.366, 2.1.1.60). Catalysed by [histone H3]-lysine4 N-trimethyltransferase ASH1L: ash1l; [histone H3]-lysine4 N-trimethyltransferase MLL1: kmt2a; [histone H3]-lysine4 N-trimethyltransferase MLL2: kmt2d; [histone H3]-lysine4 N-trimethyltransferase MLL3: kmt2ca, kmt2cb; [histone H3]-lysine4 N-trimethyltransferase MLL5: kmt2e; [histone H3]-lysine9 N-trimethyltransferase SUV39H: suv39h1b, suv39h1a; [histone H3]-lysine9 N-trimethyltransferase EHMT: ehmt2, ehmt1b, 130571028; [histone H3]-N6,N6-dimethyl-lysine9 N-methyltransferase: setdb1b (130557672), setdb1a (130567279); [histone H3]-lysine4 N-trimethyltransferase SETD1: setd1ba, setd1a, setd1bb; [histone H3]-lysine36 N-trimethyltransferase: setd2; [histone H3]-lysine36 N-dimethyltransferase NSD2: nsd2; [histone H3]-lysine4 N-dimethyltransferase / [histone H3]-lysine27 N-dimethyltransferase: nsd3; [histone H3]-lysine4/36 N-trimethyltransferase SMYD: smyd3, smyd2a, smyd2b, smyd1a, smyd1b; [histone H3]-lysine79 N-trimethyltransferase: dot1l; [histone H3]-lysine27 N-trimethyltransferase EZH2: ezh2; [histone H3]-lysine9 N-trimethyltransferase PRDM2: prdm2a, prdm2b; [histone H3]-lysine4 N-trimethyltransferase MLL4: kmt2bb, kmt2ba; [histone H3]-lysine36 N-dimethyltransferase NSD1: nsd1a, nsd1b; [histone H3]-lysine27 N-trimethyltransferase EZH1: ezh1; [histone H3]-lysine9 N-trimethyltransferase SETDB2: setdb2; calmodulin-lysine N-methyltransferase: camkmt; [histone H3]-lysine4 N-trimethyltransferase PRDM7/9: 130545909.
  N6,N6,N6-Trimethyl-L-lysine => (3S)-3-Hydroxy-N6,N6,N6-trimethyl-L-lysine. N6,N6,N6-Trimethyl-L-lysine + 2-Oxoglutarate + Oxygen <=> (3S)-3-Hydroxy-N6,N6,N6-trimethyl-L-lysine + Succinate + CO2 (R03451, EC 1.14.11.8). Catalysed by trimethyllysine dioxygenase: tmlhe (130570596).
  4-Trimethylammoniobutanal => 4-Trimethylammoniobutanoate. 4-Trimethylammoniobutanal + NAD+ + H2O <=> 4-Trimethylammoniobutanoate + NADH + H+ (R03283, EC 1.2.1.3, 1.2.1.47). Catalysed by aldehyde dehydrogenase (NAD+): 130553804, aldh16a1 (130561684), 130562496, aldh3a2a (130564399), aldh3a1 (130564790), 130568833, aldh3a2b (130570191), 130570254; aldehyde dehydrogenase family 9 member A1: aldh9a1b (130554689), 130568025; aldehyde dehydrogenase family 7 member A1: aldh7a1.
  4-Trimethylammoniobutanoate => Carnitine. 4-Trimethylammoniobutanoate + 2-Oxoglutarate + Oxygen <=> Carnitine + Succinate + CO2 (R02397, EC 1.14.11.1). Catalysed by gamma-butyrobetaine dioxygenase: bbox1 (130553314).

## Modules complete in this genome
  Lysine degradation, lysine => saccharopine => acetoacetyl-CoA (M00032)
